Streptomycin biosynthesis in Sinorhizobium americanum
Subsystem of KBase model GCF_001889105.1, a genome-scale metabolic model of Sinorhizobium americanum. It holds 7 reactions and 15 genes.
The model file names no subsystems; reactions are grouped by the subsystem or pathway that their identifiers have in BiGG, VMH, KEGG or MetaCyc, so a group may be only a fragment of its pathway.

1. dTTP:alpha-D-glucose-1-phosphate thymidylyltransferase (rxn01675_c0), EC 2.7.7.24
   Glucose-1-phosphate + TTP <=> PPi + dTDPglucose  (cytosol)
   Genes: SAMCFNEI73_RS22675
   KEGG R02328

2. dTDPglucose 4,6-hydro-lyase (rxn01997_c0), EC 4.2.1.46
   dTDPglucose => H2O + dTDP-4-oxo-6-deoxy-D-glucose  (cytosol)
   Genes: SAMCFNEI73_RS22665 and SAMCFNEI73_RS13315
   KEGG R06513

3. dTDP-4-dehydro-6-deoxy-D-glucose 3,5-epimerase (rxn02000_c0), EC 5.1.3.13
   dTDP-4-oxo-6-deoxy-D-glucose <=> dTDP-4-oxo-L-rhamnose  (cytosol)
   Genes: SAMCFNEI73_RS13325 and SAMCFNEI73_RS22670
   KEGG R06514

4. dTDP-6-deoxy-L-mannose:NADP+ 4-oxidoreductase (rxn02003_c0), EC 1.1.1.133
   NADP + dTDP-rhamnose <=> NADPH + H+ + dTDP-4-oxo-L-rhamnose  (cytosol)
   Genes: SAMCFNEI73_RS22660
   KEGG R02777

5. 1D-myo-Inositol 3-phosphate phosphohydrolase (rxn00883_c0), EC 3.1.3.25
   H2O + Inositol 3-phosphate => Phosphate + L-Inositol  (cytosol)
   Genes: SAMCFNEI73_RS15330
   KEGG R01187

6. myo-Inositol:NAD+ 2-oxidoreductase (rxn00879_c0), EC 1.1.1.18
   NAD + L-Inositol <=> NADH + H+ + 2-Inosose  (cytosol)
   Genes: SAMCFNEI73_RS23980 and SAMCFNEI73_RS31150 and SAMCFNEI73_RS29360 and SAMCFNEI73_RS29275 and SAMCFNEI73_RS31145 and SAMCFNEI73_RS21140
   KEGG R01183

7. ATP:D-glucose 6-phosphotransferase (rxn00216_c0), EC 2.7.1.1, 2.7.1.2
   ATP + D-Glucose <=> ADP + H+ + D-glucose-6-phosphate  (cytosol)
   Genes: SAMCFNEI73_RS01005 and SAMCFNEI73_RS21095
   KEGG R00299